Organism: Silvibacterium dinghuense. Proteins placed by automatic annotation (unreviewed entries).

Sub-pathway: D-fructose 6-phosphate from N-acetylneuraminate
Step 3 of 5: N-acylglucosamine-6-phosphate 2-epimerase (EC 5.1.3.9). Genes: ESZ00_17550 (A0A4V1NUY2)
  an N-acyl-D-glucosamine 6-phosphate = an N-acyl-D-mannosamine 6-phosphate [RHEA:23932]

Pathway: N-acetylneuraminate degradation (amino-sugar metabolism) in Silvibacterium dinghuense.
